One subsystem of EMBL GEMs Pontibacillus halophilus JSM 076056 DSM 19796, a genome-scale metabolic model of Pontibacillus halophilus JSM 076056 DSM 19796: 4 reactions and 4 genes.
The model file names no subsystems; reactions are grouped by the subsystem or pathway that their identifiers have in BiGG, VMH, KEGG or MetaCyc, so a group may be only a fragment of its pathway.

1. Beta-fructofuranosidase
   H2O + Alpha,alpha'-Trehalose 6-phosphate -> D-Fructose + D-Glucose 6-phosphate  (cytosol)
   Genes: WP_026800601.1

2. Maltose 6  phosphate glucosidase, EC 3.2.1.122
   H2O + Maltose 6'-phosphate -> D-Glucose 6-phosphate + D-Glucose  (cytosol)
   Genes: WP_026800601.1

3. Alpha glucosidase, EC 3.2.1.20
   H2O + Maltose -> 2 D-Glucose  (cytosol)
   Genes: WP_026800309.1 or WP_026800731.1

4. Maltose phosphorylase, EC 2.4.1.8
   Maltose + Phosphate -> D-Glucose + Beta D Glucose 1 phosphate  (cytosol)
   Genes: WP_026800229.1

Subsystem: Starch and sucrose metabolism